AGORA2 Bacteroides xylanisolvens ERR2221139: NAD metabolism
Organism: Bacteroides xylanisolvens ERR2221139
15 reactions and 13 genes.

1. L-aspartate oxidase (ASPO1), EC 1.4.3.16
   L-aspartate + H2O + O2 => Hydrogen peroxide + Ammonium + Oxaloacetate  (cytosol)
   Genes: ERR2221139.contigs.RAST.CDS.472

2. L-aspartate oxidase (ASPO5), EC 1.4.3.16
   L-aspartate + Fumarate => H+ + Iminoaspartate + Succinate  (cytosol)

3. quinolinate synthase (QULNS), EC 4.1.99.-
   Dihydroxyacetone phosphate + Iminoaspartate => 2 H2O + phosphate + quinolinate(2-)  (cytosol)
   Genes: ERR2221139.contigs.RAST.CDS.905

4. Nicotinate-Nucleotide Diphosphorylase (Carboxylating) (NNDPR), EC 2.4.2.19
   2 H+ + 5-Phospho-alpha-D-ribose 1-diphosphate + quinolinate(2-) => CO2 + Nicotinate D-ribonucleotide + Diphosphate  (cytosol)
   Genes: ERR2221139.contigs.RAST.CDS.1322

5. Nicotinate-Nucleotide Adenylyltransferase (NNATr), EC 2.7.7.1, 2.7.7.18
   ATP + H+ + Nicotinate D-ribonucleotide => Deamino-NAD+ + Diphosphate  (cytosol)
   Genes: ERR2221139.contigs.RAST.CDS.4125

6. NAD synthase (nh3) (NADS1), EC 6.3.1.5, 6.3.5.1
   ATP + Deamino-NAD+ + Ammonium => AMP + H+ + NAD+ + Diphosphate  (cytosol)
   Genes: ERR2221139.contigs.RAST.CDS.2272

7. NAD Synthase (Glutamine-Hydrolysing) (NADS2), EC 6.3.5.1
   ATP + Deamino-NAD+ + L-glutamine + H2O => AMP + L-glutamate + H+ + NAD+ + Diphosphate  (cytosol)
   Genes: ERR2221139.contigs.RAST.CDS.2272

8. Nicotinate-nucleotide dimethylbenzimidazole phosphoribosyltransferase (NNDMBRT), EC 2.4.2.21
   5,6-Dimethylbenzimidazole + Nicotinate D-ribonucleotide => N1-(5-Phospho-alpha-D-ribosyl)-5,6-dimethylbenzimidazole + H+ + Nicotinate  (cytosol)
   Genes: ERR2221139.contigs.RAST.CDS.3971

9. NAPRTase (NAPRT), EC 2.4.2.11
   H+ + Nicotinate + 5-Phospho-alpha-D-ribose 1-diphosphate => Nicotinate D-ribonucleotide + Diphosphate  (cytosol)
   Genes: ERR2221139.contigs.RAST.CDS.138

10. Nicotinate D-Ribonucleotide Phosphohydrolase (NT5C), EC 3.1.3.-, 3.1.3.5
   H2O + Nicotinate D-ribonucleotide => Nicotinate D-ribonucleoside + phosphate  (cytosol)
   Genes: ERR2221139.contigs.RAST.CDS.1865 or ERR2221139.contigs.RAST.CDS.3783 or ERR2221139.contigs.RAST.CDS.1864

11. nucleotide phosphatase (NP1_r), EC 2.4.2.1
   H+ + Nicotinate + alpha-D-Ribose 1-phosphate <=> Nicotinate D-ribonucleoside + phosphate  (cytosol)
   Genes: ERR2221139.contigs.RAST.CDS.2394 or ERR2221139.contigs.RAST.CDS.310

12. L-aspartate oxidase (ASPO6), EC 1.4.3.16
   L-aspartate + O2 => Hydrogen peroxide + H+ + Iminoaspartate  (cytosol)
   Genes: ERR2221139.contigs.RAST.CDS.472

13. NAD Kinase (NADK), EC 2.7.1.23
   ATP + NAD+ => ADP + H+ + NADP+  (cytosol)
   Genes: ERR2221139.contigs.RAST.CDS.4271

14. NAD kinase (dTTP) (NADK2), EC 2.7.1.23
   dTTP + NAD+ => dTDP + H+ + NADP+  (cytosol)
   Genes: ERR2221139.contigs.RAST.CDS.4271

15. Purine-Nucleoside Phosphorylase (PNP), EC 2.4.2.-, 2.4.2.1
   phosphate + N-Ribosylnicotinamide <=> H+ + Nicotinamide + alpha-D-Ribose 1-phosphate  (cytosol)
   Genes: ERR2221139.contigs.RAST.CDS.2394 or ERR2221139.contigs.RAST.CDS.310